Organism: Thermanaerovibrio velox DSM 12556. Proteins placed by automatic annotation (unreviewed entries).

Sub-pathway: 7,8-dihydroneopterin triphosphate from GTP
Step 1 of 1: GTP cyclohydrolase I (EC 3.5.4.16). Genes: folE2 (TheveDRAFT_0495, H0UQ27)
  GTP + H2O = 7,8-dihydroneopterin 3'-triphosphate + formate + H(+) [RHEA:17473]

Pathway: 7,8-dihydroneopterin triphosphate biosynthesis (cofactor biosynthesis) in Thermanaerovibrio velox DSM 12556.
